Pathway: Amino sugar and nucleotide sugar metabolism - Paenibacillus polygoni
KEGG pathway ppog00520
Organism: Paenibacillus polygoni (Prokaryotes > Bacteria > Bacilli > Paenibacillus)
Projected from a reference pathway through KEGG orthologs, so not all of it need apply to this organism.
Class: Metabolism > Glycan biosynthesis and metabolism

## UDP-MurNAc biosynthesis, Fru-6P => UDP-MurNAc (module M00995, complete in this genome)
1. D-Fructose 6-phosphate => D-Glucosamine 6-phosphate. L-Glutamine + D-Fructose 6-phosphate <=> L-Glutamate + D-Glucosamine 6-phosphate (R00768, EC 2.6.1.16). Catalysed by glutamine---fructose-6-phosphate transaminase (isomerizing): glmS (QPK24_20835).
2. D-Glucosamine 6-phosphate <=> alpha-D-Glucosamine 1-phosphate. alpha-D-Glucosamine 1-phosphate <=> D-Glucosamine 6-phosphate (R02060, EC 5.4.2.10). Catalysed by phosphoglucosamine mutase: glmM (QPK24_20845).
3. alpha-D-Glucosamine 1-phosphate => N-Acetyl-alpha-D-glucosamine 1-phosphate. Acetyl-CoA + alpha-D-Glucosamine 1-phosphate <=> CoA + N-Acetyl-alpha-D-glucosamine 1-phosphate (R05332, EC 2.3.1.157). Catalysed by bifunctional UDP-N-acetylglucosamine pyrophosphorylase / glucosamine-1-phosphate N-acetyltransferase: glmU (QPK24_00200).
4. N-Acetyl-alpha-D-glucosamine 1-phosphate => UDP-N-acetyl-alpha-D-glucosamine. UTP + N-Acetyl-alpha-D-glucosamine 1-phosphate <=> Diphosphate + UDP-N-acetyl-alpha-D-glucosamine (R00416, EC 2.7.7.23). Catalysed by bifunctional UDP-N-acetylglucosamine pyrophosphorylase / glucosamine-1-phosphate N-acetyltransferase: glmU.
5. UDP-N-acetyl-alpha-D-glucosamine => UDP-N-acetyl-3-(1-carboxyvinyl)-D-glucosamine. Phosphoenolpyruvate + UDP-N-acetyl-alpha-D-glucosamine <=> UDP-N-acetyl-3-(1-carboxyvinyl)-D-glucosamine + Orthophosphate (R00660, EC 2.5.1.7). Catalysed by UDP-N-acetylglucosamine 1-carboxyvinyltransferase: QPK24_00605, murA (QPK24_17830), murA (QPK24_21840).
6. UDP-N-acetyl-3-(1-carboxyvinyl)-D-glucosamine => UDP-N-acetylmuramate. UDP-N-acetylmuramate + NAD+ <=> UDP-N-acetyl-3-(1-carboxyvinyl)-D-glucosamine + NADH + H+ (R03191, EC 1.3.1.98). Catalysed by UDP-N-acetylmuramate dehydrogenase: QPK24_08365. Alternatively: UDP-N-acetylmuramate + NADP+ <=> UDP-N-acetyl-3-(1-carboxyvinyl)-D-glucosamine + NADPH + H+ (R03192, EC 1.3.1.98). Catalysed by UDP-N-acetylmuramate dehydrogenase: QPK24_08365.

## UDP-Glc biosynthesis, Glc => UDP-Glc (module M00549, complete in this genome)
1. alpha-D-Glucose => alpha-D-Glucose 6-phosphate. ATP + alpha-D-Glucose <=> ADP + alpha-D-Glucose 6-phosphate (R01786, EC 2.7.1.2). Catalysed by glucokinase: QPK24_00805, QPK24_06400, QPK24_17025.
2. alpha-D-Glucose 6-phosphate <=> D-Glucose 1-phosphate. D-Glucose 1-phosphate <=> alpha-D-Glucose 6-phosphate (R00959, EC 5.4.2.2). Catalysed by phosphoglucomutase: QPK24_21795.
3. D-Glucose 1-phosphate <=> UDP-glucose. UTP + D-Glucose 1-phosphate <=> Diphosphate + UDP-glucose (R00289, EC 2.7.7.9). Catalysed by UTP--glucose-1-phosphate uridylyltransferase: galU (QPK24_19595).

## UDP-Gal biosynthesis, Gal => UDP-Gal (module M00554, complete in this genome)
1. alpha-D-Galactose => alpha-D-Galactose 1-phosphate. ATP + alpha-D-Galactose <=> ADP + alpha-D-Galactose 1-phosphate (R01092, EC 2.7.1.6). Catalysed by galactokinase: QPK24_18695.
2. alpha-D-Galactose 1-phosphate <=> UDP-alpha-D-galactose. UDP-glucose + alpha-D-Galactose 1-phosphate <=> D-Glucose 1-phosphate + UDP-alpha-D-galactose (R00955, EC 2.7.7.12). Catalysed by UDPglucose--hexose-1-phosphate uridylyltransferase: QPK24_18685.

## Further reactions
  UDP-glucose => UDP-glucuronate. UDP-glucose + H2O + 2 NAD+ <=> UDP-glucuronate + 2 NADH + 2 H+ (R00286, EC 1.1.1.22). Catalysed by UDPglucose 6-dehydrogenase: QPK24_13595.
  D-Fructose 6-phosphate <=> D-Mannose 6-phosphate. D-Mannose 6-phosphate <=> D-Fructose 6-phosphate (R00772, EC 5.3.1.8). Catalysed by mannose-6-phosphate isomerase: QPK24_06965.
  UDP-glucose <=> UDP-alpha-D-galactose (R00291, EC 5.1.3.2). Catalysed by UDP-glucose 4-epimerase: galE (QPK24_18690).
  D-Glucosamine 6-phosphate => D-Fructose 6-phosphate. D-Glucosamine 6-phosphate + H2O <=> D-Fructose 6-phosphate + Ammonia (R00765, EC 3.5.99.6). Catalysed by glucosamine-6-phosphate deaminase: QPK24_06540, nagB (QPK24_19430).
  UDP-N-acetyl-alpha-D-glucosamine <=> UDP-N-acetyl-D-mannosamine (R00420, EC 5.1.3.14). Catalysed by UDP-N-acetylglucosamine 2-epimerase (non-hydrolysing): wecB (QPK24_08760), wecB (QPK24_19545), wecB (QPK24_21900).
  Chitin => N-Acetyl-D-glucosamine. Chitin + H2O <=> N-Acetyl-D-glucosamine + Chitin (R01206, EC 3.2.1.14). Catalysed by chitinase: QPK24_19900.
  N-Acetyl-D-mannosamine 6-phosphate <=> N-Acetyl-D-glucosamine 6-phosphate. N-Acetyl-D-glucosamine 6-phosphate <=> N-Acetyl-D-mannosamine 6-phosphate (R02087, EC 5.1.3.9). Catalysed by N-acylglucosamine-6-phosphate 2-epimerase: QPK24_13945, QPK24_22520.
  N-Acetyl-D-glucosamine 6-phosphate => D-Glucosamine 6-phosphate. N-Acetyl-D-glucosamine 6-phosphate + H2O <=> D-Glucosamine 6-phosphate + Acetate (R02059, EC 3.5.1.25). Catalysed by N-acetylglucosamine-6-phosphate deacetylase: QPK24_06545, nagA (QPK24_19425).
  N-Acetyl-D-glucosamine => N-Acetyl-D-glucosamine 6-phosphate. Protein N(pi)-phospho-L-histidine + N-Acetyl-D-glucosamine <=> Protein histidine + N-Acetyl-D-glucosamine 6-phosphate (R05199, EC 2.7.1.193). Catalysed by sugar PTS system EIIA component: QPK24_14615; N-acetylglucosamine PTS system EIICBA or EIICB component: nagE (QPK24_22480).
  Chitin => Chitobiose. Chitin + H2O <=> Chitobiose + Chitin (R02334, EC 3.2.1.14). Catalysed by chitinase: QPK24_19900.
  Chitobiose => N-Acetyl-D-glucosamine. Chitobiose + H2O <=> 2 N-Acetyl-D-glucosamine (R00022, EC 3.2.1.52). Catalysed by beta-N-acetylhexosaminidase: nagZ (QPK24_20580).
  N-Acetylmuramate => N-Acetylmuramic acid 6-phosphate. N-Acetylmuramate + Protein N(pi)-phospho-L-histidine <=> N-Acetylmuramic acid 6-phosphate + Protein histidine (R08559, EC 2.7.1.192). Catalysed by sugar PTS system EIIA component: QPK24_14615.
  alpha-D-Glucose 6-phosphate <=> beta-D-Fructose 6-phosphate (R02740, EC 5.3.1.9). Catalysed by glucose-6-phosphate isomerase: QPK24_05600.
  alpha-D-Glucose 6-phosphate <=> D-Fructose 6-phosphate (R13199, EC 5.3.1.9). Catalysed by glucose-6-phosphate isomerase: QPK24_05600.
  D-Glucose 1-phosphate <=> ADP-glucose. ATP + D-Glucose 1-phosphate <=> Diphosphate + ADP-glucose (R00948, EC 2.7.7.27). Catalysed by glucose-1-phosphate adenylyltransferase: QPK24_10155, glgD (QPK24_10160), QPK24_15365.
  D-Glucose 1-phosphate => dTDP-glucose. dTTP + D-Glucose 1-phosphate <=> Diphosphate + dTDP-glucose (R02328, EC 2.7.7.24). Catalysed by glucose-1-phosphate thymidylyltransferase: QPK24_13600, QPK24_19660, QPK24_21410.
  1,4-beta-D-Xylan => D-Xylose. D-Xylose + 1,4-beta-D-Xylan <=> 1,4-beta-D-Xylan + H2O (R01433, EC 3.2.1.37). Catalysed by xylan 1,4-beta-xylosidase: QPK24_03350, QPK24_07900, QPK24_19610.
  Arabinan => L-Arabinose. Arabinan + H2O <=> Arabinan + L-Arabinose (R01762, EC 3.2.1.55). Catalysed by alpha-L-arabinofuranosidase: QPK24_04800, QPK24_06775; arabinoxylan arabinofuranohydrolase: QPK24_13290.
  D-Fructose => D-Fructose 6-phosphate. ATP + D-Fructose <=> ADP + D-Fructose 6-phosphate (R00760, EC 2.7.1.4). Catalysed by fructokinase: QPK24_07240.
  D-Glucose => alpha-D-Glucose 6-phosphate. Protein N(pi)-phospho-L-histidine + D-Glucose <=> Protein histidine + alpha-D-Glucose 6-phosphate (R02738, EC 2.7.1.199). Catalysed by sugar PTS system EIIA component: QPK24_14615; glucose PTS system EIICBA or EIICB component: QPK24_17440, ptsG (QPK24_18660).

## Modules complete in this genome
  UDP-Glc biosynthesis, Glc => UDP-Glc (M00549)
  UDP-Gal biosynthesis, Gal => UDP-Gal (M00554)
  UDP-GlcNAc biosynthesis, prokaryotes, Fru-6P => UDP-GlcNAc (M00909)
  UDP-MurNAc biosynthesis, Fru-6P => UDP-MurNAc (M00995)
